A KEGG organism pathway
Organism: Burkholderia ambifaria AMMD (Prokaryotes > Bacteria > Betaproteobacteria > Burkholderia)
Projected from a reference pathway through KEGG orthologs, so not all of it need apply to this organism.

[Genes]
Bamb_3504: aspartate racemase [K01779; EC 5.1.1.13]
Bamb_6217: aspartate racemase [K01779; EC 5.1.1.13]
Bamb_6429: aspartate racemase [K01779; EC 5.1.1.13]

[Compounds on the reference map, across all species]
L-Serine; Viomycin; Bleomycin B2; Microcystin LR; Gramicidin S; Pristinamycin IA; Mycosubtilin; Tyrocidine; Fengycin; Surfactin; Lichenysin D; Iturin A; Bacillomycin D; Syringomycin; Bacitracin A; Aminomalonyl-[acp]; Colibactin

This pathway is Nonribosomal peptide structures - Burkholderia ambifaria AMMD.
KEGG pathway bam01054
Class: Metabolism > Metabolism of terpenoids and polyketides
